Carbamoyl phosphate degradation in Paenibacillus albiflavus

Class: Metabolic intermediate metabolism. Proteins placed by automatic annotation (unreviewed entries).

Sub-pathway: CO(2) and NH(3) from carbamoyl phosphate
Step 1 of 1: carbamate kinase (EC 2.7.2.2). Genes: arcC (E0485_16510, A0A4R4E814)
  hydrogencarbonate + NH4(+) + ATP = carbamoyl phosphate + ADP + H2O + H(+) [RHEA:10152]
